IMP biosynthesis via de novo pathway in Adhaeretor mobilis

Class: Purine metabolism. Proteins placed by automatic annotation (unreviewed entries).

Sub-pathway: IMP from 5-formamido-1-(5-phospho-D-ribosyl)imidazole-4-carboxamide
Step 1 of 1: IMP cyclohydrolase (EC 3.5.4.10); phosphoribosylaminoimidazolecarboxamide formyltransferase (EC 2.1.2.3). Genes: purH (HG15A2_03930, A0A517MQI0)
  IMP + H2O = 5-formamido-1-(5-phospho-D-ribosyl)imidazole-4-carboxamide [RHEA:18445]
  (6R)-10-formyltetrahydrofolate + 5-amino-1-(5-phospho-beta-D-ribosyl)imidazole-4-carboxamide = 5-formamido-1-(5-phospho-D-ribosyl)imidazole-4-carboxamide + (6S)-5,6,7,8-tetrahydrofolate [RHEA:22192]

Sub-pathway: N(1)-(5-phospho-D-ribosyl)glycinamide from 5-phospho-alpha-D-ribose 1-diphosphate
Step 1 of 2: amidophosphoribosyltransferase (EC 2.4.2.14). Genes: purF (HG15A2_33170, A0A517MYM5)
  5-phospho-beta-D-ribosylamine + L-glutamate + diphosphate = 5-phospho-alpha-D-ribose 1-diphosphate + L-glutamine + H2O [RHEA:14905]
Step 2 of 2: phosphoribosylamine--glycine ligase (EC 6.3.4.13). Genes: purD (HG15A2_34950, A0A517MZ56)
  5-phospho-beta-D-ribosylamine + glycine + ATP = N(1)-(5-phospho-beta-D-ribosyl)glycinamide + ADP + phosphate + H(+) [RHEA:17453]

Sub-pathway: N(2)-formyl-N(1)-(5-phospho-D-ribosyl)glycinamide from N(1)-(5-phospho-D-ribosyl)glycinamide (10-formyl THF route)
Step 1 of 1: phosphoribosylglycinamide formyltransferase 1 (EC 2.1.2.2). Genes: purN (HG15A2_22500, A0A517MVQ6)
  N(1)-(5-phospho-beta-D-ribosyl)glycinamide + (6R)-10-formyltetrahydrofolate = N(2)-formyl-N(1)-(5-phospho-beta-D-ribosyl)glycinamide + (6S)-5,6,7,8-tetrahydrofolate + H(+) [RHEA:15053]

Sub-pathway: 5-amino-1-(5-phospho-D-ribosyl)imidazole from N(2)-formyl-N(1)-(5-phospho-D-ribosyl)glycinamide
Step 1 of 2: phosphoribosylformylglycinamidine synthase (EC 6.3.5.3). Genes: purL (HG15A2_16300, A0A517MTZ4)
  N(2)-formyl-N(1)-(5-phospho-beta-D-ribosyl)glycinamide + L-glutamine + ATP + H2O = 2-formamido-N(1)-(5-O-phospho-beta-D-ribosyl)acetamidine + L-glutamate + ADP + phosphate + H(+) [RHEA:17129]
Step 1 of 2: phosphoribosylformylglycinamidine synthase (EC 6.3.5.3); glutaminase (EC 3.5.1.2). Genes: purQ (HG15A2_16290, A0A517MTZ7)
  N(2)-formyl-N(1)-(5-phospho-beta-D-ribosyl)glycinamide + L-glutamine + ATP + H2O = 2-formamido-N(1)-(5-O-phospho-beta-D-ribosyl)acetamidine + L-glutamate + ADP + phosphate + H(+) [RHEA:17129]
  L-glutamine + H2O = L-glutamate + NH4(+) [RHEA:15889]
Step 2 of 2: phosphoribosylformylglycinamidine cyclo-ligase (EC 6.3.3.1). Genes: purM (HG15A2_21990, A0A517MVK4)
  2-formamido-N(1)-(5-O-phospho-beta-D-ribosyl)acetamidine + ATP = 5-amino-1-(5-phospho-beta-D-ribosyl)imidazole + ADP + phosphate + H(+) [RHEA:23032]

Sub-pathway: 5-amino-1-(5-phospho-D-ribosyl)imidazole-4-carboxylate from 5-amino-1-(5-phospho-D-ribosyl)imidazole (N5-CAIR route)
Step 1 of 2: 5-(carboxyamino)imidazole ribonucleotide synthase (EC 6.3.4.18). Genes: purK (HG15A2_06700, A0A517MRB6)
  5-amino-1-(5-phospho-beta-D-ribosyl)imidazole + hydrogencarbonate + ATP = 5-carboxyamino-1-(5-phospho-D-ribosyl)imidazole + ADP + phosphate + 2 H(+) [RHEA:19317]
Step 2 of 2: 5-(carboxyamino)imidazole ribonucleotide mutase (EC 5.4.99.18). Genes: purE (HG15A2_06710, A0A517MRA2)
  5-carboxyamino-1-(5-phospho-D-ribosyl)imidazole + H(+) = 5-amino-1-(5-phospho-D-ribosyl)imidazole-4-carboxylate [RHEA:13193]

Sub-pathway: 5-amino-1-(5-phospho-D-ribosyl)imidazole-4-carboxamide from 5-amino-1-(5-phospho-D-ribosyl)imidazole-4-carboxylate
Step 1 of 2: phosphoribosylaminoimidazolesuccinocarboxamide synthase (EC 6.3.2.6). Genes: purC (HG15A2_39770, A0A517N0T7)
  5-amino-1-(5-phospho-D-ribosyl)imidazole-4-carboxylate + L-aspartate + ATP = (2S)-2-[5-amino-1-(5-phospho-beta-D-ribosyl)imidazole-4-carboxamido]succinate + ADP + phosphate + 2 H(+) [RHEA:22628]
Step 2 of 2: adenylosuccinate lyase (EC 4.3.2.2). Genes: purB (HG15A2_33360, A0A517MYM8)
  N(6)-(1,2-dicarboxyethyl)-AMP = fumarate + AMP [RHEA:16853]
  (2S)-2-[5-amino-1-(5-phospho-beta-D-ribosyl)imidazole-4-carboxamido]succinate = 5-amino-1-(5-phospho-beta-D-ribosyl)imidazole-4-carboxamide + fumarate [RHEA:23920]
